Chorismate biosynthesis in Photorhabdus luminescens

Class: Metabolic intermediate biosynthesis. Proteins placed by automatic annotation (unreviewed entries).

Sub-pathway: chorismate from D-erythrose 4-phosphate and phosphoenolpyruvate
Step 1 of 7: 3-deoxy-7-phosphoheptulonate synthase (EC 2.5.1.54). Genes: SAMN02982990_00979 (A0A1G5Q548), SAMN02982990_02938 (A0A1G5R2Y9), SAMN02982990_04464 (A0A1G5RIH4)
  D-erythrose 4-phosphate + phosphoenolpyruvate + H2O = 7-phospho-2-dehydro-3-deoxy-D-arabino-heptonate + phosphate [RHEA:14717]
Step 2 of 7: 3-dehydroquinate synthase (EC 4.2.3.4). Genes: aroB (SAMN02982990_01426, A0A1G5QC69)
  7-phospho-2-dehydro-3-deoxy-D-arabino-heptonate = 3-dehydroquinate + phosphate [RHEA:21968]
Step 3 of 7: 3-dehydroquinate dehydratase (EC 4.2.1.10). Genes: aroQ (SAMN02982990_01990, A0A1G5QML7)
  3-dehydroquinate = 3-dehydroshikimate + H2O [RHEA:21096]
Step 4 of 7: shikimate dehydrogenase (NADP(+)) (EC 1.1.1.25). Genes: aroE (SAMN02982990_04388, A0A1G5RI45)
  shikimate + NADP(+) = 3-dehydroshikimate + NADPH + H(+) [RHEA:17737]
Step 5 of 7: shikimate kinase (EC 2.7.1.71). Genes: aroK (SAMN02982990_01427, A0A1G5QDQ0), aroL (SAMN02982990_04485, A0A1G5RL27)
  shikimate + ATP = 3-phosphoshikimate + ADP + H(+) [RHEA:13121]
Step 6 of 7: 3-phosphoshikimate 1-carboxyvinyltransferase (EC 2.5.1.19). Genes: SAMN02982990_01111 (A0A1G5Q732), aroA (SAMN02982990_01112, A0A1G5Q7K3), aroA (SAMN02982990_01395, A0A1G5QB43)
  3-phosphoshikimate + phosphoenolpyruvate = 5-O-(1-carboxyvinyl)-3-phosphoshikimate + phosphate [RHEA:21256]
Step 7 of 7: chorismate synthase (EC 4.2.3.5). Genes: aroC (SAMN02982990_03743, A0A1G5RBJ3)
  5-O-(1-carboxyvinyl)-3-phosphoshikimate = chorismate + phosphate [RHEA:21020]
